L-valine biosynthesis in Lentithecium fluviatile CBS 122367

Class: Amino-acid biosynthesis. Proteins placed by automatic annotation (unreviewed entries).

Sub-pathway: L-valine from pyruvate
Step 1 of 4: acetolactate synthase (EC 2.2.1.6). Genes: K458DRAFT_423167 (A0A6G1IJQ8)
  2 pyruvate + H(+) = (2S)-2-acetolactate + CO2 [RHEA:25249]
Step 2 of 4: ketol-acid reductoisomerase (NADP(+)) (EC 1.1.1.86); ketol-acid reductoisomerase [NAD(P)(+)] (EC 1.1.1.383). Genes: K458DRAFT_356238 (A0A6G1JHD2)
  (2R)-2,3-dihydroxy-3-methylbutanoate + NADP(+) = (2S)-2-acetolactate + NADPH + H(+) [RHEA:22068]
  (2R,3R)-2,3-dihydroxy-3-methylpentanoate + NADP(+) = (S)-2-ethyl-2-hydroxy-3-oxobutanoate + NADPH + H(+) [RHEA:13493]
Step 3 of 4: dihydroxy-acid dehydratase (EC 4.2.1.9). Genes: K458DRAFT_377179 (A0A6G1IJI8)
  (2R,3R)-2,3-dihydroxy-3-methylpentanoate = (S)-3-methyl-2-oxopentanoate + H2O [RHEA:27694]
  (2R)-2,3-dihydroxy-3-methylbutanoate = 3-methyl-2-oxobutanoate + H2O [RHEA:24809]

Not placed at a step:
Other members. Genes: K458DRAFT_350542 (A0A6G1IGT5)
